Peptidoglycan biosynthesis - Tannerella serpentiformis
KEGG pathway toh00550
Organism: Tannerella serpentiformis (Prokaryotes > Bacteria > Bacteroidota > Tannerella)
Genes are placed on KEGG's reference pathway by orthology. The organism may not use every step.
Only part of this genome's gene assignments is listed here.
Class: Metabolism > Glycan biosynthesis and metabolism

Reactions
- UDP-N-acetyl-alpha-D-glucosamine => UDP-N-acetyl-3-(1-carboxyvinyl)-D-glucosamine. Phosphoenolpyruvate + UDP-N-acetyl-alpha-D-glucosamine <=> UDP-N-acetyl-3-(1-carboxyvinyl)-D-glucosamine + Orthophosphate (R00660, EC 2.5.1.7). Catalysed by UDP-N-acetylglucosamine 1-carboxyvinyltransferase: murA (BCB71_02510).
- UDP-N-acetyl-3-(1-carboxyvinyl)-D-glucosamine => UDP-N-acetylmuramate. UDP-N-acetylmuramate + NAD+ <=> UDP-N-acetyl-3-(1-carboxyvinyl)-D-glucosamine + NADH + H+ (R03191, EC 1.3.1.98). Catalysed by UDP-N-acetylmuramate dehydrogenase: BCB71_08115.
- UDP-N-acetylmuramate => UDP-N-acetylmuramoyl-L-alanine. ATP + UDP-N-acetylmuramate + L-Alanine <=> ADP + Orthophosphate + UDP-N-acetylmuramoyl-L-alanine (R03193, EC 6.3.2.8). Catalysed by UDP-N-acetylmuramate--alanine ligase: BCB71_11100.
- UDP-N-acetylmuramoyl-L-alanine => UDP-N-acetylmuramoyl-L-alanyl-D-glutamate. ATP + UDP-N-acetylmuramoyl-L-alanine + D-Glutamate <=> ADP + Orthophosphate + UDP-N-acetylmuramoyl-L-alanyl-D-glutamate (R02783, EC 6.3.2.9). Catalysed by UDP-N-acetylmuramoylalanine--D-glutamate ligase: murD (BCB71_11085).
- UDP-N-acetylmuramoyl-L-alanyl-gamma-D-glutamyl-L-lysine + D-Alanyl-D-alanine => UDPMurNAc(oyl-L-Ala-D-gamma-Glu-L-Lys-D-Ala-D-Ala). ATP + UDP-N-acetylmuramoyl-L-alanyl-gamma-D-glutamyl-L-lysine + D-Alanyl-D-alanine <=> ADP + Orthophosphate + UDPMurNAc(oyl-L-Ala-D-gamma-Glu-L-Lys-D-Ala-D-Ala) (R04573, EC 6.3.2.10). Catalysed by Alr-MurF fusion protein: BCB71_00150; UDP-N-acetylmuramoyl-tripeptide--D-alanyl-D-alanine ligase: BCB71_05445.
- UDPMurNAc(oyl-L-Ala-D-gamma-Glu-L-Lys-D-Ala-D-Ala) + di-trans,poly-cis-Undecaprenyl phosphate => MurAc(oyl-L-Ala-D-gamma-Glu-L-Lys-D-Ala-D-Ala)-diphospho-undecaprenol. UDPMurNAc(oyl-L-Ala-D-gamma-Glu-L-Lys-D-Ala-D-Ala) + di-trans,poly-cis-Undecaprenyl phosphate <=> UMP + MurAc(oyl-L-Ala-D-gamma-Glu-L-Lys-D-Ala-D-Ala)-diphospho-undecaprenol (R05629, EC 2.7.8.13). Catalysed by phospho-N-acetylmuramoyl-pentapeptide-transferase: BCB71_11080.
- MurAc(oyl-L-Ala-D-gamma-Glu-L-Lys-D-Ala-D-Ala)-diphospho-undecaprenol => Undecaprenyl-diphospho-N-acetylmuramoyl-(N-acetylglucosamine)-L-alanyl-gamma-D-glutamyl-L-lysyl-D-alanyl-D-alanine. MurAc(oyl-L-Ala-D-gamma-Glu-L-Lys-D-Ala-D-Ala)-diphospho-undecaprenol + UDP-N-acetyl-alpha-D-glucosamine <=> Undecaprenyl-diphospho-N-acetylmuramoyl-(N-acetylglucosamine)-L-alanyl-gamma-D-glutamyl-L-lysyl-D-alanyl-D-alanine + UDP (R05662, EC 2.4.1.227). Catalysed by UDP-N-acetylglucosamine--N-acetylmuramyl-(pentapeptide) pyrophosphoryl-undecaprenol N-acetylglucosamine transferase: murG (BCB71_11095).
- UDP-N-acetylmuramoyl-L-alanyl-D-glutamate => UDP-N-acetylmuramoyl-L-alanyl-gamma-D-glutamyl-meso-2,6-diaminopimelate. ATP + UDP-N-acetylmuramoyl-L-alanyl-D-glutamate + meso-2,6-Diaminoheptanedioate <=> ADP + Orthophosphate + UDP-N-acetylmuramoyl-L-alanyl-gamma-D-glutamyl-meso-2,6-diaminopimelate (R02788, EC 6.3.2.13). Catalysed by UDP-N-acetylmuramoyl-L-alanyl-D-glutamate--2,6-diaminopimelate ligase: BCB71_11075.
- UDP-N-acetylmuramoyl-L-alanyl-gamma-D-glutamyl-meso-2,6-diaminopimelate + D-Alanyl-D-alanine => UDP-N-acetylmuramoyl-L-alanyl-D-glutamyl-6-carboxy-L-lysyl-D-alanyl-D-alanine. ATP + UDP-N-acetylmuramoyl-L-alanyl-gamma-D-glutamyl-meso-2,6-diaminopimelate + D-Alanyl-D-alanine <=> ADP + Orthophosphate + UDP-N-acetylmuramoyl-L-alanyl-D-glutamyl-6-carboxy-L-lysyl-D-alanyl-D-alanine (R04617, EC 6.3.2.10). Catalysed by Alr-MurF fusion protein: BCB71_00150; UDP-N-acetylmuramoyl-tripeptide--D-alanyl-D-alanine ligase: BCB71_05445.
- UDP-N-acetylmuramoyl-L-alanyl-D-glutamyl-6-carboxy-L-lysyl-D-alanyl-D-alanine + di-trans,poly-cis-Undecaprenyl phosphate => Undecaprenyl-diphospho-N-acetylmuramoyl-L-alanyl-D-glutamyl-meso-2,6-diaminopimeloyl-D-alanyl-D-alanine. UDP-N-acetylmuramoyl-L-alanyl-D-glutamyl-6-carboxy-L-lysyl-D-alanyl-D-alanine + di-trans,poly-cis-Undecaprenyl phosphate <=> UMP + Undecaprenyl-diphospho-N-acetylmuramoyl-L-alanyl-D-glutamyl-meso-2,6-diaminopimeloyl-D-alanyl-D-alanine (R05630, EC 2.7.8.13). Catalysed by phospho-N-acetylmuramoyl-pentapeptide-transferase: BCB71_11080.
- Undecaprenyl-diphospho-N-acetylmuramoyl-L-alanyl-D-glutamyl-meso-2,6-diaminopimeloyl-D-alanyl-D-alanine => Undecaprenyl-diphospho-N-acetylmuramoyl-(N-acetylglucosamine)-L-alanyl-D-glutamyl-meso-2,6-diaminopimeloyl-D-alanyl-D-alanine. Undecaprenyl-diphospho-N-acetylmuramoyl-L-alanyl-D-glutamyl-meso-2,6-diaminopimeloyl-D-alanyl-D-alanine + UDP-N-acetyl-alpha-D-glucosamine <=> Undecaprenyl-diphospho-N-acetylmuramoyl-(N-acetylglucosamine)-L-alanyl-D-glutamyl-meso-2,6-diaminopimeloyl-D-alanyl-D-alanine + UDP (R05032, EC 2.4.1.227). Catalysed by UDP-N-acetylglucosamine--N-acetylmuramyl-(pentapeptide) pyrophosphoryl-undecaprenol N-acetylglucosamine transferase: murG.
- UDP-N-acetyl-3-(1-carboxyvinyl)-D-glucosamine => UDP-N-acetylmuramate. UDP-N-acetylmuramate + NADP+ <=> UDP-N-acetyl-3-(1-carboxyvinyl)-D-glucosamine + NADPH + H+ (R03192, EC 1.3.1.98). Catalysed by UDP-N-acetylmuramate dehydrogenase: BCB71_08115.
- D-Alanine <=> D-Alanyl-D-alanine. ATP + 2 D-Alanine <=> ADP + Orthophosphate + D-Alanyl-D-alanine (R01150, EC 6.3.2.4). Catalysed by D-alanine-D-alanine ligase: BCB71_02235.
- di-trans,poly-cis-Undecaprenyl diphosphate => di-trans,poly-cis-Undecaprenyl phosphate. di-trans,poly-cis-Undecaprenyl diphosphate + H2O <=> di-trans,poly-cis-Undecaprenyl phosphate + Orthophosphate (R05627, EC 3.6.1.27). Catalysed by undecaprenyl-diphosphatase: BCB71_08990; undecaprenyl-diphosphatase: BCB71_06350.

Other genes on the map
- BCB71_11070: PASTA domain-containing protein [K03587; EC 3.4.16.4]
- BCB71_11090: rod shape-determining protein RodA [K03588; EC 2.4.99.28]
- BCB71_04975: monofunctional biosynthetic peptidoglycan transglycosylase [K03814; EC 2.4.99.28]
- BCB71_07035: penicillin-binding protein [K05366; EC 2.4.99.28, 3.4.16.4]
- pbpC (BCB71_06245): penicillin-binding protein 1C [K05367; EC 2.4.99.28]
- mrdA (BCB71_01730): penicillin-binding protein 2 [K05515; EC 3.4.16.4]
- dacB (BCB71_02355): D-alanyl-D-alanine carboxypeptidase/D-alanyl-D-alanine-endopeptidase [K07259; EC 3.4.16.4, 3.4.21.-]
